Organism: Clavibacter zhangzhiyongii. Proteins placed by automatic annotation (unreviewed entries).

Sub-pathway: N(2)-acetyl-L-ornithine from L-glutamate
Step 1 of 4: amino-acid N-acetyltransferase (EC 2.3.1.1); glutamate N-acetyltransferase (EC 2.3.1.35). Genes: argJ (H9X71_10045, A0A7L7YZR1)
  L-glutamate + acetyl-CoA = N-acetyl-L-glutamate + CoA + H(+) [RHEA:24292]
  N(2)-acetyl-L-ornithine + L-glutamate = N-acetyl-L-glutamate + L-ornithine [RHEA:15349]
Step 2 of 4: acetylglutamate kinase (EC 2.7.2.8). Genes: argB (H9X71_10040, A0A7L7Z6E2)
  N-acetyl-L-glutamate + ATP = N-acetyl-L-glutamyl 5-phosphate + ADP [RHEA:14629]
Step 3 of 4: N-acetyl-gamma-glutamyl-phosphate reductase (EC 1.2.1.38). Genes: argC (H9X71_10050, A0A7L7YZT2)
  N-acetyl-L-glutamate 5-semialdehyde + phosphate + NADP(+) = N-acetyl-L-glutamyl 5-phosphate + NADPH + H(+) [RHEA:21588]
Step 4 of 4: acetylornithine transaminase (EC 2.6.1.11). Genes: argD (H9X71_10035, A0A7L7YZS3)
  N(2)-acetyl-L-ornithine + 2-oxoglutarate = N-acetyl-L-glutamate 5-semialdehyde + L-glutamate [RHEA:18049]

Sub-pathway: carbamoyl phosphate from bicarbonate
Step 1 of 1: carbamoyl-phosphate synthase (glutamine-hydrolyzing) (EC 6.3.5.5). Genes: carA (H9X71_08960, A0A7L7YZ88)
  hydrogencarbonate + L-glutamine + 2 ATP + H2O = carbamoyl phosphate + L-glutamate + 2 ADP + phosphate + 2 H(+) [RHEA:18633]
  L-glutamine + H2O = L-glutamate + NH4(+) [RHEA:15889]
Step 1 of 1: carbamoyl-phosphate synthase (glutamine-hydrolyzing) (EC 6.3.5.5); carbamoyl-phosphate synthase (ammonia) (EC 6.3.4.16). Genes: carB (H9X71_08955, A0A7L7YZ86)
  hydrogencarbonate + L-glutamine + 2 ATP + H2O = carbamoyl phosphate + L-glutamate + 2 ADP + phosphate + 2 H(+) [RHEA:18633]
  hydrogencarbonate + NH4(+) + 2 ATP = carbamoyl phosphate + 2 ADP + phosphate + 2 H(+) [RHEA:18029]

Sub-pathway: L-arginine from L-ornithine and carbamoyl phosphate
Step 2 of 3: argininosuccinate synthase (EC 6.3.4.5). Genes: argG (H9X71_10025, A0A7L7YZS1)
  L-citrulline + L-aspartate + ATP = 2-(N(omega)-L-arginino)succinate + AMP + diphosphate + H(+) [RHEA:10932]
Step 3 of 3: argininosuccinate lyase (EC 4.3.2.1). Genes: argH (H9X71_10020, A0A7L7YZP9)
  2-(N(omega)-L-arginino)succinate = fumarate + L-arginine [RHEA:24020]

Pathway: L-arginine biosynthesis (amino-acid biosynthesis) in Clavibacter zhangzhiyongii.
